N(7)-methylguanine-tRNA biosynthesis in Hydrogenophaga crocea

Class: tRNA modification. Proteins placed by automatic annotation (unreviewed entries).

Member: tRNA (guanine(46)-N(7))-methyltransferase (EC 2.1.1.33). Genes: trmB (G9Q37_04270, A0A6G8IDY2)
  guanosine(46) in tRNA + S-adenosyl-L-methionine = N(7)-methylguanosine(46) in tRNA + S-adenosyl-L-homocysteine [RHEA:42708]
